Organism: Eudyptes filholi. Proteins placed by automatic annotation (unreviewed entries).

Sub-pathway: N-formimidoyl-L-glutamate from L-histidine
Step 3 of 3: imidazolonepropionase (EC 3.5.2.7). Genes: AMDHD1 (FQV13_0012862, A0A8K0FPE1)
  4-imidazolone-5-propanoate + H2O = N-formimidoyl-L-glutamate [RHEA:23660]

Not placed at a step:
Other members. Genes: FTCD (FQV13_0007340, A0A8K0FHL0)

Pathway: L-histidine degradation into L-glutamate (amino-acid degradation) in Eudyptes filholi.
